Organism: Tengunoibacter tsumagoiensis. Proteins placed by automatic annotation (unreviewed entries).

Sub-pathway: heme O from protoheme
Step 1 of 1: heme o synthase (EC 2.5.1.141). Genes: ctaB (KTT_42530, A0A402A5H6)
  heme b + (2E,6E)-farnesyl diphosphate + H2O = Fe(II)-heme o + diphosphate [RHEA:28070]

Pathway: heme O biosynthesis (porphyrin-containing compound metabolism) in Tengunoibacter tsumagoiensis.
